DTTP biosynthesis in Brevundimonas naejangsanensis

Class: Pyrimidine metabolism. Proteins placed by automatic annotation (unreviewed entries).

Member: thymidylate synthase (EC 2.1.1.45). Genes: thyA (DA69_03300, A0A172Y3R5), thyA (D8I30_11285, A0A494RH70)
  dUMP + (6R)-5,10-methylene-5,6,7,8-tetrahydrofolate = 7,8-dihydrofolate + dTMP [RHEA:12104]
